Organism: Bacteroides xylanisolvens. Proteins placed by automatic annotation (unreviewed entries).

Sub-pathway: iminoaspartate from L-aspartate (dehydrogenase route)
Step 1 of 1: aspartate dehydrogenase (EC 1.4.1.21). Genes: nadX (GA574_11420, A0A7J5P3F9)
  L-aspartate + NAD(+) + H2O = oxaloacetate + NH4(+) + NADH + H(+) [RHEA:11788]
  L-aspartate + NADP(+) + H2O = oxaloacetate + NH4(+) + NADPH + H(+) [RHEA:11784]

Sub-pathway: iminoaspartate from L-aspartate (oxidase route)
Step 1 of 1: L-aspartate oxidase (EC 1.4.3.16). Genes: nadB (GA574_11010, A0A1Y4VNZ7)
  L-aspartate + O2 = iminosuccinate + H2O2 [RHEA:25876]

Sub-pathway: nicotinate D-ribonucleotide from nicotinate
Step 1 of 1: nicotinate phosphoribosyltransferase (EC 6.3.4.21). Genes: pncB (GA574_08700, A0A1Y4VSP8)
  5-phospho-alpha-D-ribose 1-diphosphate + nicotinate + ATP + H2O = nicotinate beta-D-ribonucleotide + ADP + phosphate + diphosphate [RHEA:36163]

Sub-pathway: quinolinate from iminoaspartate
Step 1 of 1: quinolinate synthase (EC 2.5.1.72). Genes: nadA (GA574_29335, A0A7J5NU18)
  iminosuccinate + dihydroxyacetone phosphate = quinolinate + phosphate + 2 H2O + H(+) [RHEA:25888]

Sub-pathway: nicotinate D-ribonucleotide from quinolinate
Step 1 of 1: nicotinate-nucleotide diphosphorylase (carboxylating) (EC 2.4.2.19). Genes: nadC (GA574_27015, A0A1H4AFK5)
  nicotinate beta-D-ribonucleotide + CO2 + diphosphate = quinolinate + 5-phospho-alpha-D-ribose 1-diphosphate + 2 H(+) [RHEA:12733]

Sub-pathway: deamido-NAD(+) from nicotinate D-ribonucleotide
Step 1 of 1: nicotinate-nucleotide adenylyltransferase (EC 2.7.7.18). Genes: nadD (GA574_08585, A0A1Y4VT29)
  nicotinate beta-D-ribonucleotide + ATP + H(+) = deamido-NAD(+) + diphosphate [RHEA:22860]

Sub-pathway: NAD(+) from deamido-NAD(+) (L-Gln route)
Step 1 of 1: NAD(+) synthase (glutamine-hydrolyzing) (EC 6.3.5.1). Genes: nadE (GA574_15240, A0A1Y4VPK0)
  deamido-NAD(+) + L-glutamine + ATP + H2O = L-glutamate + AMP + diphosphate + NAD(+) + H(+) [RHEA:24384]

Pathway: NAD(+) biosynthesis (cofactor biosynthesis) in Bacteroides xylanisolvens.
